A KEGG organism pathway
Organism: Tsuneonella flava (Prokaryotes > Bacteria > Alphaproteobacteria > Tsuneonella)
The steps and any description are KEGG's general ones. This genome's genes are matched to them by orthology.

Reaction sequence 1
1. L-Glutamate => N-Acetyl-L-glutamate. Acetyl-CoA + L-Glutamate <=> CoA + N-Acetyl-L-glutamate (R00259, EC 2.3.1.1). Catalysed by glutamate N-acetyltransferase / amino-acid N-acetyltransferase: argJ (IDJ81_12450).
2. N-Acetyl-L-glutamate => N-Acetyl-L-glutamate 5-phosphate. ATP + N-Acetyl-L-glutamate <=> ADP + N-Acetyl-L-glutamate 5-phosphate (R02649, EC 2.7.2.8). Catalysed by acetylglutamate kinase: argB (IDJ81_06205).
3. N-Acetyl-L-glutamate 5-phosphate => N-Acetyl-L-glutamate 5-semialdehyde. N-Acetyl-L-glutamate 5-semialdehyde + Orthophosphate + NADP+ <=> N-Acetyl-L-glutamate 5-phosphate + NADPH + H+ (R03443, EC 1.2.1.38). Catalysed by N-acetyl-gamma-glutamyl-phosphate reductase: argC (IDJ81_07630).
4. N-Acetyl-L-glutamate 5-semialdehyde => N-Acetylornithine. N-Acetylornithine + 2-Oxoglutarate <=> N-Acetyl-L-glutamate 5-semialdehyde + L-Glutamate (R02283, EC 2.6.1.11). Catalysed by acetylornithine/N-succinyldiaminopimelate aminotransferase: IDJ81_01795.
5. N-Acetylornithine <=> L-Ornithine. N-Acetylornithine + L-Glutamate <=> L-Ornithine + N-Acetyl-L-glutamate (R02282, EC 2.3.1.35). Catalysed by glutamate N-acetyltransferase / amino-acid N-acetyltransferase: argJ.

Reaction sequence 2
1. Carbamoyl phosphate + L-Ornithine => L-Citrulline. Carbamoyl phosphate + L-Ornithine <=> Orthophosphate + L-Citrulline (R01398, EC 2.1.3.3). Catalysed by ornithine carbamoyltransferase: argF (IDJ81_01790).
2. L-Citrulline + L-Aspartate => N-(L-Arginino)succinate. ATP + L-Citrulline + L-Aspartate <=> AMP + Diphosphate + N-(L-Arginino)succinate (R01954, EC 6.3.4.5). Catalysed by argininosuccinate synthase: IDJ81_09875.
3. N-(L-Arginino)succinate => L-Arginine + Fumarate. N-(L-Arginino)succinate <=> Fumarate + L-Arginine (R01086, EC 4.3.2.1). Catalysed by argininosuccinate lyase: argH (IDJ81_08905).

Reaction sequence 3 (genes listed for only part of it)
1. Ammonia => L-Glutamine. ATP + L-Glutamate + Ammonia <=> ADP + Orthophosphate + L-Glutamine (R00253, EC 6.3.1.2). Catalysed by glutamine synthetase: glnA (IDJ81_07620).
2. L-Glutamine => Carbamoyl phosphate. 2 ATP + L-Glutamine + HCO3- + H2O <=> 2 ADP + Orthophosphate + L-Glutamate + Carbamoyl phosphate (R00575, EC 6.3.5.5). Catalysed by carbamoyl-phosphate synthase large subunit: carB (IDJ81_10830); carbamoyl-phosphate synthase small subunit: carA (IDJ81_10835).
3. Carbamoyl phosphate => L-Citrulline. Reaction R01398 (argF), as in step 1 of reaction sequence 2.
4. L-Citrulline => N-(L-Arginino)succinate. Reaction R01954 (IDJ81_09875), as in step 2 of reaction sequence 2.
5. N-(L-Arginino)succinate => L-Arginine. Reaction R01086 (argH), as in step 3 of reaction sequence 2.
6. L-Arginine => CO2 + Ammonia. Reaction R13308. No gene is listed for this step.

Further reactions
* L-Glutamate <=> Ammonia. L-Glutamate + NAD+ + H2O <=> 2-Oxoglutarate + Ammonia + NADH + H+ (R00243, EC 1.4.1.2). Catalysed by glutamate dehydrogenase: IDJ81_02215.
* L-Glutamine => Ammonia. L-Glutamine + H2O <=> L-Glutamate + Ammonia (R00256, EC 3.5.1.2, 6.3.5.5). Catalysed by carbamoyl-phosphate synthase large subunit: carB; carbamoyl-phosphate synthase small subunit: carA; phosphoribosylformylglycinamidine synthase subunit PurQ / glutaminase: purQ (IDJ81_07390).

The pathway described above: Arginine biosynthesis - Tsuneonella flava
KEGG pathway tfv00220
Class: Metabolism > Amino acid metabolism

Modules complete in this genome
* Ornithine biosynthesis, glutamate => ornithine (M00028)
* Arginine biosynthesis, ornithine => arginine (M00844)
